# Carotenoid biosynthesis - Chryseobacterium arthrosphaerae
KEGG pathway carh00906
Organism: Chryseobacterium arthrosphaerae (Prokaryotes > Bacteria > Bacteroidota > Chryseobacterium)
Genes are placed on KEGG's reference pathway by orthology. The organism may not use every step.
Class: Metabolism > Metabolism of terpenoids and polyketides

## Lycopene biosynthesis, geranylgeranyl-PP => lycopene (module M00097, complete in this genome)
Step 1: Geranylgeranyl diphosphate => Prephytoene diphosphate. 2 Geranylgeranyl diphosphate <=> Diphosphate + Prephytoene diphosphate (R02065, EC 2.5.1.32). Catalysed by 15-cis-phytoene synthase: EGY05_11730.
Step 2: Prephytoene diphosphate => 15-cis-Phytoene. Prephytoene diphosphate <=> Diphosphate + 15-cis-Phytoene (R04218, EC 2.5.1.32). Catalysed by 15-cis-phytoene synthase: EGY05_11730.
Step 3: 15-cis-Phytoene => 15,9'-dicis-Phytofluene. Reaction R09653. No gene is listed for this step.
Step 4: 15,9'-dicis-Phytofluene => 9,15,9'-tricis-zeta-Carotene. Reaction R09654. No gene is listed for this step.
Step 5: 9,15,9'-tricis-zeta-Carotene => 9,9'-dicis-zeta-Carotene. Reaction R09655. No gene is listed for this step.
Step 6: 9,9'-dicis-zeta-Carotene => 7,9,9'-tricis-Neurosporene. Reaction R09656. No gene is listed for this step.
Step 7: 7,9,9'-tricis-Neurosporene => 7,9,7',9'-tetracis-Lycopene. Reaction R09658. No gene is listed for this step.
Step 8: 7,9,7',9'-tetracis-Lycopene => Lycopene. Reaction R07512. No gene is listed for this step.
Step 9: From the product of step 2: 15-cis-Phytoene => all-trans-Phytofluene. 15-cis-Phytoene + Acceptor <=> all-trans-Phytofluene + Reduced acceptor (R09692, EC 1.3.99.28, 1.3.99.29, 1.3.99.31). Catalysed by phytoene desaturase: crtI (EGY05_11735).
Step 10: all-trans-Phytofluene => all-trans-zeta-Carotene. all-trans-Phytofluene + Acceptor <=> all-trans-zeta-Carotene + Reduced acceptor (R04787, EC 1.3.99.28, 1.3.99.29, 1.3.99.31). Catalysed by phytoene desaturase: crtI.
Step 11: all-trans-zeta-Carotene => all-trans-Neurosporene. all-trans-zeta-Carotene + Reduced acceptor + Oxygen <=> all-trans-Neurosporene + 2 H2O + Acceptor (R04798, EC 1.3.99.26, 1.3.99.28, 1.3.99.31). Catalysed by phytoene desaturase: crtI.
Step 12: all-trans-Neurosporene => Lycopene. all-trans-Neurosporene + Reduced acceptor + Oxygen <=> Lycopene + Acceptor + 2 H2O (R04800, EC 1.3.99.26, 1.3.99.31). Catalysed by phytoene desaturase: crtI.

## Zeaxanthin biosynthesis, lycopene => beta-carotene => zeaxanthin (module M01045, partly present)
Step 1: Lycopene => gamma-Carotene. Reaction R05341. No gene is listed for this step.
Step 2: gamma-Carotene => beta-Carotene. Reaction R03824. No gene is listed for this step.
Step 3: beta-Carotene => beta-Cryptoxanthin. beta-Carotene + 2 Reduced ferredoxin + H+ + Oxygen <=> beta-Cryptoxanthin + 2 Oxidized ferredoxin + H2O (R07558, EC 1.14.15.24). Catalysed by beta-carotene 3-hydroxylase: EGY05_11720.
Step 4: beta-Cryptoxanthin => Zeaxanthin. beta-Cryptoxanthin + 2 Reduced ferredoxin + H+ + Oxygen <=> Zeaxanthin + 2 Oxidized ferredoxin + H2O (R07559, EC 1.14.15.24). Catalysed by beta-carotene 3-hydroxylase: EGY05_11720.

## Further reactions
alpha-Carotene => Zeinoxanthin. alpha-Carotene + 2 Reduced ferredoxin + H+ + Oxygen <=> Zeinoxanthin + 2 Oxidized ferredoxin + H2O (R07530, EC 1.14.15.24). Catalysed by beta-carotene 3-hydroxylase: EGY05_11720.
Canthaxanthin => Phoenicoxanthin. Canthaxanthin + 2 Reduced ferredoxin + H+ + Oxygen <=> Phoenicoxanthin + 2 Oxidized ferredoxin + H2O (R07568, EC 1.14.15.24). Catalysed by beta-carotene 3-hydroxylase: EGY05_11720.
Phoenicoxanthin => Astaxanthin. Phoenicoxanthin + 2 Reduced ferredoxin + H+ + Oxygen <=> Astaxanthin + 2 Oxidized ferredoxin + H2O (R07572, EC 1.14.15.24). Catalysed by beta-carotene 3-hydroxylase: EGY05_11720.
Prephytoene diphosphate => 15-cis-Phytoene. Prephytoene diphosphate <=> all-trans-Phytoene + Diphosphate (R07270, EC 2.5.1.32). Catalysed by 15-cis-phytoene synthase: EGY05_11730.
alpha-Cryptoxanthin => Lutein. alpha-Cryptoxanthin + 2 Reduced ferredoxin + H+ + Oxygen <=> Lutein + 2 Oxidized ferredoxin + H2O (R07851, EC 1.14.15.24). Catalysed by beta-carotene 3-hydroxylase: EGY05_11720.
Echinenone => 3'-Hydroxyechinenone. Echinenone + 2 Reduced ferredoxin + H+ + Oxygen <=> 3'-Hydroxyechinenone + 2 Oxidized ferredoxin + H2O (R07561, EC 1.14.15.24). Catalysed by beta-carotene 3-hydroxylase: EGY05_11720.
3'-Hydroxyechinenone => Adonixanthin. 3'-Hydroxyechinenone + 2 Reduced ferredoxin + H+ + Oxygen <=> Adonixanthin + 2 Oxidized ferredoxin + H2O (R07569, EC 1.14.15.24). Catalysed by beta-carotene 3-hydroxylase: EGY05_11720.
Echinenone => 3-Hydroxyechinenone. Echinenone + 2 Reduced ferredoxin + H+ + Oxygen <=> 3-Hydroxyechinenone + 2 Oxidized ferredoxin + H2O (R07562, EC 1.14.15.24). Catalysed by beta-carotene 3-hydroxylase: EGY05_11720.
3-Hydroxyechinenone => Adonixanthin. 3-Hydroxyechinenone + 2 Reduced ferredoxin + H+ + Oxygen <=> Adonixanthin + 2 Oxidized ferredoxin + H2O (R07570, EC 1.14.15.24). Catalysed by beta-carotene 3-hydroxylase: EGY05_11720.

## Compounds on the reference map, across all species
Geranylgeranyl diphosphate; trans,trans-Farnesyl diphosphate; beta-Carotene; Prephytoene diphosphate; Presqualene diphosphate; all-trans-Phytoene; all-trans-Phytofluene; 15-cis-Phytoene; all-trans-zeta-Carotene; all-trans-Neurosporene; Lycopene; alpha-Carotene; beta-Zeacarotene; gamma-Carotene; Abscisate; Zeaxanthin; Antheraxanthin; Astaxanthin; Canthaxanthin; Capsanthin; Capsorubin; delta-Carotene; Zeinoxanthin; beta-Cryptoxanthin; Echinenone; Lutein; Neoxanthin; Neurosporaxanthin; Torulene; Violaxanthin; Strigol; Phaseic acid; 9'-cis-Neoxanthin; 9-cis-Violaxanthin; Xanthoxin; Xanthoxic acid; Abscisic aldehyde; Abscisic alcohol; 8'-Hydroxyabscisate; 9,9'-dicis-zeta-Carotene; 7,9,7',9'-tetracis-Lycopene; 1'-Hydroxy-gamma-carotene; 1'-Hydroxytorulene; 1'-Hydroxy-gamma-carotene glucoside; 1'-Hydroxy-gamma-carotene glucoside ester; 3,4-Dehydrolycopene; 3,4-Dehydrorhodopin; Anhydrorhodovibrin; Rhodovibrin; Hydroxyspirilloxanthin; Spirilloxanthin; 2-Ketospirilloxanthin; 2,2'-Diketospirilloxanthin; 3,4-Dihydroanhydrorhodovibrin; 3',4'-Dihydrorhodovibrin; 3,4,3',4'-Tetrahydrospirilloxanthin; Chloroxanthin; 3,4-Dihydrospheroidene; Demethylspheroidene; Spheroidene; Hydroxyspheroidene; Spheroidenone; Hydroxyspheroidenone; Chlorobactene; Hydroxychlorobactene; Hydroxychlorobactene glucoside; Hydroxychlorobactene glucoside ester; (2'S)-Deoxymyxol 2'-(2,4-di-O-methyl-alpha-L-fucoside); (3R,2'S)-Myxol 2'-(2,4-di-O-methyl-alpha-L-fucoside); (2'S)-Deoxymyxol 2'-alpha-L-fucoside; (3R,2'S)-Myxol 2'-alpha-L-fucoside; (3S,2'S)-4-Ketomyxol 2'-alpha-L-fucoside; Isorenieratene; 3'-Hydroxyechinenone; 3-Hydroxyechinenone; Phoenicoxanthin; Adonixanthin; Zeaxanthin diglucoside; Abscisic acid glucose ester; Dihydrophaseic acid; alpha-Cryptoxanthin; Thermocryptoxanthin; Thermozeaxanthin; Thermobiszeaxanthin; 4,4'-Diapophytoene; 4,4'-Diaponeurosporene; 4,4'-Diaponeurosporenic acid; Glucosyl-4,4'-diaponeurosporenoate; Staphyloxanthin; Rhodopinal; Rhodopinal glucoside; (2S,2'S)-Oscillol; (2S,2'S)-Oscillol 2,2'-di(alpha-L-fucoside); epsilon-Carotene; R.g.-Keto I; R.g.-Keto III; Thiothece-474; Okenone; Caloxanthin; Nostoxanthin; 7,8-Dihydro-beta-carotene; beta-Isorenieratene; Astaxanthin diester; Strigolactone ABC-rings; 5-Deoxystrigol; 7,9,9'-tricis-Neurosporene; 9,15,9'-tricis-zeta-Carotene; 15,9'-dicis-Phytofluene; 1-Hydroxy-1,2-dihydrolycopene; 4,4'-Diapolycopene; 4,4'-Diapolycopenedial; 4,4'-Diaponeurosporen-4-al; 4'-Apo-beta,psi-caroten-4'-al; 9-cis-beta-Carotene; 9-cis-10'-Apo-beta-carotenal; Carlactone; 4,4'-Diapolycopene-4,4'-dioate; Dihydroisopentenyldehydrorhodopin; Isopentenyldehydrorhodopin; Dihydrobisanhydrobacterioruberin; 1'-Hydroxy-1',2'-dihydro-beta,psi-caroten-4'-one; Bisanhydrobacterioruberin; Monoanhydrobacterioruberin; Bacterioruberin; Sorgomol; (11R)-Carlactonoic acid; (11R)-Methyl carlactonoate; (11R)-Hydroxymethyl carlactonoate

## Modules complete in this genome
Lycopene biosynthesis, geranylgeranyl-PP => lycopene (M00097)

## Related pathways
Terpenoid backbone biosynthesis
